Cell Envelope Biosynthesis in Sandarakinorhabdus limnophila DSM 17366
Subsystem of EMBL GEMs Sandarakinorhabdus limnophila DSM 17366, a genome-scale metabolic model of Sandarakinorhabdus limnophila DSM 17366. It holds 128 reactions and 37 genes.
The model file names no subsystems; reactions are grouped by the subsystem or pathway that their identifiers have in BiGG, VMH, KEGG or MetaCyc, so a group may be only a fragment of its pathway.

1. 3-oxoacyl-[acyl-carrier-protein] reductase (n-C4:0) (3OAR40), EC 1.1.1.100
   Acetoacetyl-ACP + H+ + NADPH ⇌ (3R)-3-Hydroxyacyl-[acyl-carrier protein] + NADP+  (cytosol)
   Genes: G566_RS0100245 [WP_022678675_1] or phbB [WP_022679645_1] or G566_RS0110120 [WP_022680558_1] or fabG [WP_022681019_1]

2. 3-hydroxyacyl-[acyl-carrier-protein] dehydratase (n-C4:0) (3HAD40), EC 4.2.1.58
   (3R)-3-Hydroxyacyl-[acyl-carrier protein] → But-2-enoyl-[acyl-carrier protein] + H2O  (cytosol)
   Genes: fabZ [WP_022679006_1]

3. Enoyl-[acyl-carrier-protein] reductase (NADH) (n-C4:0) (EAR40x), EC 2.3.1.-
   But-2-enoyl-[acyl-carrier protein] + H+ + NADH → Butyryl-ACP (n-C4:0ACP) + NAD+  (cytosol)
   Genes: G566_RS0108615 [WP_022680269_1] or fabI [WP_029131066_1]

4. 3-oxoacyl-[acyl-carrier-protein] synthase (n-C6:0) (3OAS60), EC 2.3.1.86
   Butyryl-ACP (n-C4:0ACP) + H+ + Malonyl-[acyl-carrier protein] → 3-Oxohexanoyl-[acyl-carrier protein] + Acyl carrier protein + CO2  (cytosol)
   Genes: G566_RS0110435 [WP_022680617_1] or fabF [WP_022681018_1]

5. 3-oxoacyl-[acyl-carrier-protein] reductase (n-C6:0) (3OAR60), EC 2.3.1.86
   3-Oxohexanoyl-[acyl-carrier protein] + H+ + NADPH ⇌ (R)-3-Hydroxyhexanoyl-[acyl-carrier protein] + NADP+  (cytosol)
   Genes: G566_RS0100245 [WP_022678675_1] or phbB [WP_022679645_1] or G566_RS0110120 [WP_022680558_1] or fabG [WP_022681019_1]

6. 3-hydroxyacyl-[acyl-carrier-protein] dehydratase (n-C6:0) (3HAD60), EC 4.2.1.59
   (R)-3-Hydroxyhexanoyl-[acyl-carrier protein] → H2O + Trans-Hex-2-enoyl-[acyl-carrier protein]  (cytosol)
   Genes: fabZ [WP_022679006_1]

7. Enoyl-[acyl-carrier-protein] reductase (NADH) (n-C6:0) (EAR60x), EC 2.3.1.-
   H+ + NADH + Trans-Hex-2-enoyl-[acyl-carrier protein] → Hexanoyl-ACP (n-C6:0ACP) + NAD+  (cytosol)
   Genes: G566_RS0108615 [WP_022680269_1] or fabI [WP_029131066_1]

8. 3-oxoacyl-[acyl-carrier-protein] synthase (n-C8:0) (3OAS80), EC 2.3.1.86
   H+ + Hexanoyl-ACP (n-C6:0ACP) + Malonyl-[acyl-carrier protein] → 3-Oxooctanoyl-[acyl-carrier protein] + Acyl carrier protein + CO2  (cytosol)
   Genes: G566_RS0110435 [WP_022680617_1] or fabF [WP_022681018_1]

9. 3-oxoacyl-[acyl-carrier-protein] reductase (n-C8:0) (3OAR80), EC 2.3.1.86
   3-Oxooctanoyl-[acyl-carrier protein] + H+ + NADPH ⇌ (R)-3-Hydroxyoctanoyl-[acyl-carrier protein] + NADP+  (cytosol)
   Genes: G566_RS0100245 [WP_022678675_1] or phbB [WP_022679645_1] or G566_RS0110120 [WP_022680558_1] or fabG [WP_022681019_1]

10. 3-hydroxyacyl-[acyl-carrier-protein] dehydratase (n-C8:0) (3HAD80), EC 4.2.1.59
   (R)-3-Hydroxyoctanoyl-[acyl-carrier protein] → H2O + Trans-Oct-2-enoyl-[acyl-carrier protein]  (cytosol)
   Genes: fabZ [WP_022679006_1]

11. Enoyl-[acyl-carrier-protein] reductase (NADH) (n-C8:0) (EAR80x), EC 2.3.1.-
   H+ + NADH + Trans-Oct-2-enoyl-[acyl-carrier protein] → NAD+ + Octanoyl-ACP (n-C8:0ACP)  (cytosol)
   Genes: G566_RS0108615 [WP_022680269_1] or fabI [WP_029131066_1]

12. 3-oxoacyl-[acyl-carrier-protein] synthase (n-C10:0) (3OAS100), EC 2.3.1.86
   H+ + Malonyl-[acyl-carrier protein] + Octanoyl-ACP (n-C8:0ACP) → 3-Oxodecanoyl-[acyl-carrier protein] + Acyl carrier protein + CO2  (cytosol)
   Genes: G566_RS0110435 [WP_022680617_1] or fabF [WP_022681018_1]

13. 3-oxoacyl-[acyl-carrier-protein] reductase (n-C10:0) (3OAR100), EC 2.3.1.86
   3-Oxodecanoyl-[acyl-carrier protein] + H+ + NADPH ⇌ (R)-3-Hydroxydecanoyl-[acyl-carrier protein] + NADP+  (cytosol)
   Genes: G566_RS0100245 [WP_022678675_1] or phbB [WP_022679645_1] or G566_RS0110120 [WP_022680558_1] or fabG [WP_022681019_1]

14. 3-hydroxyacyl-[acyl-carrier-protein] dehydratase (n-C10:0) (3HAD100), EC 4.2.1.59
   (R)-3-Hydroxydecanoyl-[acyl-carrier protein] → H2O + Trans-Dec-2-enoyl-[acyl-carrier protein]  (cytosol)
   Genes: fabZ [WP_022679006_1]

15. Enoyl-[acyl-carrier-protein] reductase (NADH) (n-C10:0) (EAR100x), EC 2.3.1.-
   H+ + NADH + Trans-Dec-2-enoyl-[acyl-carrier protein] → Decanoyl-ACP (n-C10:0ACP) + NAD+  (cytosol)
   Genes: G566_RS0108615 [WP_022680269_1] or fabI [WP_029131066_1]

16. 3-oxoacyl-[acyl-carrier-protein] synthase (n-C12:0) (3OAS120), EC 2.3.1.86
   Decanoyl-ACP (n-C10:0ACP) + H+ + Malonyl-[acyl-carrier protein] → 3-Oxododecanoyl-[acyl-carrier protein] + Acyl carrier protein + CO2  (cytosol)
   Genes: G566_RS0110435 [WP_022680617_1] or fabF [WP_022681018_1]

17. 3-oxoacyl-[acyl-carrier-protein] reductase (n-C12:0) (3OAR120), EC 2.3.1.86
   3-Oxododecanoyl-[acyl-carrier protein] + H+ + NADPH ⇌ (R)-3-Hydroxydodecanoyl-[acyl-carrier protein] + NADP+  (cytosol)
   Genes: G566_RS0100245 [WP_022678675_1] or phbB [WP_022679645_1] or G566_RS0110120 [WP_022680558_1] or fabG [WP_022681019_1]

18. 3-hydroxyacyl-[acyl-carrier-protein] dehydratase (n-C12:0) (3HAD120), EC 4.2.1.59
   (R)-3-Hydroxydodecanoyl-[acyl-carrier protein] → H2O + Trans-Dodec-2-enoyl-[acyl-carrier protein]  (cytosol)
   Genes: fabZ [WP_022679006_1]

19. Enoyl-[acyl-carrier-protein] reductase (NADH) (n-C12:0) (EAR120x), EC 2.3.1.-
   H+ + NADH + Trans-Dodec-2-enoyl-[acyl-carrier protein] → Dodecanoyl-ACP (n-C12:0ACP) + NAD+  (cytosol)
   Genes: G566_RS0108615 [WP_022680269_1] or fabI [WP_029131066_1]

20. 3-oxoacyl-[acyl-carrier-protein] synthase (n-C14:0) (3OAS140), EC 2.3.1.86
   Dodecanoyl-ACP (n-C12:0ACP) + H+ + Malonyl-[acyl-carrier protein] → 3-Oxotetradecanoyl-[acyl-carrier protein] + Acyl carrier protein + CO2  (cytosol)
   Genes: G566_RS0110435 [WP_022680617_1] or fabF [WP_022681018_1]

21. 3-oxoacyl-[acyl-carrier-protein] reductase (n-C14:0) (3OAR140), EC 2.3.1.86
   3-Oxotetradecanoyl-[acyl-carrier protein] + H+ + NADPH ⇌ (R)-3-Hydroxytetradecanoyl-[acyl-carrier protein] + NADP+  (cytosol)
   Genes: G566_RS0100245 [WP_022678675_1] or phbB [WP_022679645_1] or G566_RS0110120 [WP_022680558_1] or fabG [WP_022681019_1]

22. 3-hydroxyacyl-[acyl-carrier-protein] dehydratase (n-C14:0) (3HAD140), EC 4.2.1.59
   (R)-3-Hydroxytetradecanoyl-[acyl-carrier protein] → H2O + Trans-Tetradec-2-enoyl-[acyl-carrier protein]  (cytosol)
   Genes: fabZ [WP_022679006_1]

23. Enoyl-[acyl-carrier-protein] reductase (NADH) (n-C14:0) (EAR140x), EC 2.3.1.-
   H+ + NADH + Trans-Tetradec-2-enoyl-[acyl-carrier protein] → Myristoyl-ACP (n-C14:0ACP) + NAD+  (cytosol)
   Genes: G566_RS0108615 [WP_022680269_1] or fabI [WP_029131066_1]

24. 3-oxoacyl-[acyl-carrier-protein] synthase (n-C16:0) (3OAS160), EC 2.3.1.86
   H+ + Malonyl-[acyl-carrier protein] + Myristoyl-ACP (n-C14:0ACP) → 3-Oxohexadecanoyl-[acyl-carrier protein] + Acyl carrier protein + CO2  (cytosol)
   Genes: G566_RS0110435 [WP_022680617_1] or fabF [WP_022681018_1]

25. 3-oxoacyl-[acyl-carrier-protein] reductase (n-C16:0) (3OAR160), EC 2.3.1.86
   3-Oxohexadecanoyl-[acyl-carrier protein] + H+ + NADPH ⇌ R-3-hydroxypalmitoyl-[acyl-carrier protein] + NADP+  (cytosol)
   Genes: G566_RS0100245 [WP_022678675_1] or phbB [WP_022679645_1] or G566_RS0110120 [WP_022680558_1] or fabG [WP_022681019_1]

26. 3-hydroxyacyl-[acyl-carrier-protein] dehydratase (n-C16:0) (3HAD160), EC 4.2.1.59
   R-3-hydroxypalmitoyl-[acyl-carrier protein] → H2O + Trans-Hexadec-2-enoyl-[acyl-carrier protein]  (cytosol)
   Genes: fabZ [WP_022679006_1]

27. Enoyl-[acyl-carrier-protein] reductase (NADH) (n-C16:0) (EAR160x), EC 1.3.1.9
   H+ + NADH + Trans-Hexadec-2-enoyl-[acyl-carrier protein] → NAD+ + Palmitoyl-ACP (n-C16:0ACP)  (cytosol)
   Genes: G566_RS0108615 [WP_022680269_1] or fabI [WP_029131066_1]

28. 3-oxoacyl-[acyl-carrier-protein] synthase (n-C18:0) (3OAS180), EC 2.3.1.41
   H+ + Malonyl-[acyl-carrier protein] + Palmitoyl-ACP (n-C16:0ACP) → 3-Oxooctadecanoyl-[acyl-carrier protein] + Acyl carrier protein + CO2  (cytosol)
   Genes: G566_RS0110435 [WP_022680617_1] or fabF [WP_022681018_1]

29. 3-oxoacyl-[acyl-carrier-protein] reductase (n-C18:0) (3OAR180), EC 1.1.1.100
   3-Oxooctadecanoyl-[acyl-carrier protein] + H+ + NADPH ⇌ (R)-3-Hydroxyoctadecanoyl-[acyl-carrier protein] + NADP+  (cytosol)
   Genes: G566_RS0100245 [WP_022678675_1] or phbB [WP_022679645_1] or G566_RS0110120 [WP_022680558_1] or fabG [WP_022681019_1]

30. 3-hydroxyacyl-[acyl-carrier-protein] dehydratase (n-C18:0) (3HAD180), EC 4.2.1.61
   (R)-3-Hydroxyoctadecanoyl-[acyl-carrier protein] → H2O + Trans-octadec-2-enoyl-[acyl-carrier protein]  (cytosol)
   Genes: fabZ [WP_022679006_1]

31. Enoyl-[acyl-carrier-protein] reductase (NADH) (n-C18:0) (EAR180x), EC 1.3.1.9
   H+ + NADH + Trans-octadec-2-enoyl-[acyl-carrier protein] → NAD+ + Octadecanoyl-ACP (n-C18:0ACP)  (cytosol)
   Genes: G566_RS0108615 [WP_022680269_1] or fabI [WP_029131066_1]

32. Enoyl-[acyl-carrier-protein] reductase (NADPH) (n-C18:0) (EAR180y), EC 1.3.1.10
   H+ + NADPH + Trans-octadec-2-enoyl-[acyl-carrier protein] → NADP+ + Octadecanoyl-ACP (n-C18:0ACP)  (cytosol)
   Genes: fabI [WP_029131066_1]

33. Acyl-[acyl-carrier-protein] synthetase (n-C14:0) (AACPS1), EC 6.2.1.20
   Acyl carrier protein + ATP + Tetradecanoate (n-C14:0) → AMP + Myristoyl-ACP (n-C14:0ACP) + Diphosphate  (cytosol)
   Genes: WP_022680922.1

34. Acyl-[acyl-carrier-protein] synthetase  (n-C14:1) (AACPS2), EC 6.2.1.20
   Acyl carrier protein + ATP + Tetradecenoate (n-C14:1) → AMP + Diphosphate + Cis-tetradec-7-enoyl-[acyl-carrier protein] (n-C14:1)  (cytosol)
   Genes: WP_022680922.1

35. 3-oxoacyl-[acyl-carrier-protein] synthase (n-C16:1) (3OAS161), EC 2.3.1.41
   H+ + Malonyl-[acyl-carrier protein] + Cis-tetradec-7-enoyl-[acyl-carrier protein] (n-C14:1) → 3-oxo-cis-palm-9-eoyl-[acyl-carrier protein] + Acyl carrier protein + CO2  (cytosol)
   Genes: G566_RS0110435 [WP_022680617_1] or fabF [WP_022681018_1]

36. 3-oxoacyl-[acyl-carrier-protein] reductase (n-C16:1) (3OAR161), EC 1.1.1.100
   3-oxo-cis-palm-9-eoyl-[acyl-carrier protein] + H+ + NADPH → (R)-3-hydroxy-cis-palm-9-eoyl-[acyl-carrier protein] + NADP+  (cytosol)
   Genes: G566_RS0100245 [WP_022678675_1] or phbB [WP_022679645_1] or G566_RS0110120 [WP_022680558_1] or fabG [WP_022681019_1]

37. 3-hydroxyacyl-[acyl-carrier-protein] dehydratase (n-C16:1) (3HAD161), EC 4.2.1.61
   (R)-3-hydroxy-cis-palm-9-eoyl-[acyl-carrier protein] → H2O + Trans-3-cis-9-palmitoleoyl-[acyl-carrier protein]  (cytosol)
   Genes: fabZ [WP_022679006_1]

38. Enoyl-[acyl-carrier-protein] reductase (NADH) (n-C16:1) (EAR161x), EC 1.3.1.9
   H+ + NADH + Trans-3-cis-9-palmitoleoyl-[acyl-carrier protein] → Cis-hexadec-9-enoyl-[acyl-carrier protein] (n-C16:1) + NAD+  (cytosol)
   Genes: G566_RS0108615 [WP_022680269_1] or fabI [WP_029131066_1]

39. 3-oxoacyl-[acyl-carrier-protein] synthase (n-C18:1) (3OAS181), EC 2.3.1.179
   H+ + Cis-hexadec-9-enoyl-[acyl-carrier protein] (n-C16:1) + Malonyl-[acyl-carrier protein] → 3-oxo-cis-vacc-11-enoyl-[acyl-carrier protein] + Acyl carrier protein + CO2  (cytosol)
   Genes: G566_RS0110435 [WP_022680617_1] or fabF [WP_022681018_1]

40. 3-oxoacyl-[acyl-carrier-protein] reductase (n-C18:1) (3OAR181), EC 1.1.1.100
   3-oxo-cis-vacc-11-enoyl-[acyl-carrier protein] + H+ + NADPH → (R)-3-hydroxy-cis-vacc-11-enoyl-[acyl-carrier protein] + NADP+  (cytosol)
   Genes: G566_RS0100245 [WP_022678675_1] or phbB [WP_022679645_1] or G566_RS0110120 [WP_022680558_1] or fabG [WP_022681019_1]

41. 3-hydroxyacyl-[acyl-carrier-protein] dehydratase (n-C18:1) (3HAD181), EC 4.2.1.61
   (R)-3-hydroxy-cis-vacc-11-enoyl-[acyl-carrier protein] → H2O + Trans-3-cis-11-vacceoyl-[acyl-carrier protein]  (cytosol)
   Genes: fabZ [WP_022679006_1]

42. Enoyl-[acyl-carrier-protein] reductase (NADH) (n-C18:1) (EAR181x), EC 1.3.1.9
   H+ + NADH + Trans-3-cis-11-vacceoyl-[acyl-carrier protein] → NAD+ + Cis-octadec-11-enoyl-[acyl-carrier protein] (n-C18:1)  (cytosol)
   Genes: G566_RS0108615 [WP_022680269_1] or fabI [WP_029131066_1]

43. Enoyl-[acyl-carrier-protein] reductase (NADPH) (n-C18:1) (EAR181y), EC 1.3.1.10
   H+ + NADPH + Trans-3-cis-11-vacceoyl-[acyl-carrier protein] → NADP+ + Cis-octadec-11-enoyl-[acyl-carrier protein] (n-C18:1)  (cytosol)
   Genes: fabI [WP_029131066_1]

44. Acyl-[acyl-carrier-protein] synthetase  (n-C16:0) (AACPS3), EC 6.2.1.20
   Acyl carrier protein + ATP + Hexadecanoate (n-C16:0) → AMP + Palmitoyl-ACP (n-C16:0ACP) + Diphosphate  (cytosol)
   Genes: WP_022680922.1

45. Acyl-[acyl-carrier-protein] synthetase  (n-C16:1) (AACPS4)
   Acyl carrier protein + ATP + Hexadecenoate (n-C16:1) → AMP + Cis-hexadec-9-enoyl-[acyl-carrier protein] (n-C16:1) + Diphosphate  (cytosol)
   Genes: WP_022680922.1

46. Acyl-[acyl-carrier-protein] synthetase  (n-C18:1) (AACPS5)
   Acyl carrier protein + ATP + Octadecenoate (n-C18:1) → AMP + Cis-octadec-11-enoyl-[acyl-carrier protein] (n-C18:1) + Diphosphate  (cytosol)
   Genes: WP_022680922.1

47. Acyl-[acyl-carrier-protein] synthetase  (n-C18:0) (AACPS6), EC 6.2.1.20
   Acyl carrier protein + ATP + Octadecanoate (n-C18:0) → AMP + Octadecanoyl-ACP (n-C18:0ACP) + Diphosphate  (cytosol)
   Genes: WP_022680922.1

48. Acyl-[acyl-carrier-protein] synthetase  (n-C12:0) (AACPS7), EC 6.2.1.
   Acyl carrier protein + ATP + Dodecanoate (n-C12:0) → AMP + Dodecanoyl-ACP (n-C12:0ACP) + Diphosphate  (cytosol)
   Genes: WP_022680922.1

49. Acyl-[acyl-carrier-protein] synthetase  (n-C10:0) (AACPS8), EC 6.2.1.20
   Acyl carrier protein + ATP + Decanoate (n-C10:0) → AMP + Decanoyl-ACP (n-C10:0ACP) + Diphosphate  (cytosol)
   Genes: WP_022680922.1

50. Acyl-[acyl-carrier-protein] synthetase  (n-C8:0) (AACPS9), EC 6.2.1.
   Acyl carrier protein + ATP + Octanoate (n-C8:0) → AMP + Octanoyl-ACP (n-C8:0ACP) + Diphosphate  (cytosol)
   Genes: WP_022680922.1

51. Enoyl-[acyl-carrier-protein] reductase (NADPH) (n-C16:1) (EAR161y), EC 1.3.1.10
   H+ + NADPH + Trans-3-cis-9-palmitoleoyl-[acyl-carrier protein] → Cis-hexadec-9-enoyl-[acyl-carrier protein] (n-C16:1) + NADP+  (cytosol)
   Genes: fabI [WP_029131066_1]

52. Enoyl-[acyl-carrier-protein] reductase (NADPH) (n-C16:0) (EAR160y), EC 1.3.1.10
   H+ + NADPH + Trans-Hexadec-2-enoyl-[acyl-carrier protein] → NADP+ + Palmitoyl-ACP (n-C16:0ACP)  (cytosol)
   Genes: fabI [WP_029131066_1]

53. Enoyl-[acyl-carrier-protein] reductase (NADPH) (n-C14:0) (EAR140y), EC 2.3.1.86
   H+ + NADPH + Trans-Tetradec-2-enoyl-[acyl-carrier protein] → Myristoyl-ACP (n-C14:0ACP) + NADP+  (cytosol)
   Genes: fabI [WP_029131066_1]

54. Enoyl-[acyl-carrier-protein] reductase (NADPH) (n-C12:0) (EAR120y), EC 2.3.1.86
   H+ + NADPH + Trans-Dodec-2-enoyl-[acyl-carrier protein] → Dodecanoyl-ACP (n-C12:0ACP) + NADP+  (cytosol)
   Genes: fabI [WP_029131066_1]

55. Enoyl-[acyl-carrier-protein] reductase (NADPH) (n-C10:0) (EAR100y), EC 2.3.1.86
   H+ + NADPH + Trans-Dec-2-enoyl-[acyl-carrier protein] → Decanoyl-ACP (n-C10:0ACP) + NADP+  (cytosol)
   Genes: fabI [WP_029131066_1]

56. Trans-2-decenoyl-ACP isomerase (T2DECAI)
   Trans-Dec-2-enoyl-[acyl-carrier protein] ⇌ Cis-dec-3-enoyl-[acyl-carrier protein] (n-C10:1)  (cytosol)
   Genes: fabZ [WP_022679006_1]

57. 3-oxoacyl-[acyl-carrier-protein] synthase (n-C12:1) (3OAS121), EC 2.3.1.41
   Cis-dec-3-enoyl-[acyl-carrier protein] (n-C10:1) + H+ + Malonyl-[acyl-carrier protein] → 3-oxo-cis-dodec-5-enoyl-[acyl-carrier protein] + Acyl carrier protein + CO2  (cytosol)
   Genes: G566_RS0110435 [WP_022680617_1] or fabF [WP_022681018_1]

58. 3-oxoacyl-[acyl-carrier-protein] reductase (n-C12:1) (3OAR121), EC 1.1.1.100
   3-oxo-cis-dodec-5-enoyl-[acyl-carrier protein] + H+ + NADPH → (R)-3-hydroxy-cis-dodec-5-enoyl-[acyl-carrier protein] + NADP+  (cytosol)
   Genes: G566_RS0100245 [WP_022678675_1] or phbB [WP_022679645_1] or G566_RS0110120 [WP_022680558_1] or fabG [WP_022681019_1]

59. 3-hydroxyacyl-[acyl-carrier-protein] dehydratase (n-C12:1) (3HAD121), EC 4.2.1.61
   (R)-3-hydroxy-cis-dodec-5-enoyl-[acyl-carrier protein] → H2O + Trans-3-cis-5-dodecenoyl-[acyl-carrier protein]  (cytosol)
   Genes: fabZ [WP_022679006_1]

60. Enoyl-[acyl-carrier-protein] reductase (NADH) (n-C12:1) (EAR121x), EC 1.3.1.9
   H+ + NADH + Trans-3-cis-5-dodecenoyl-[acyl-carrier protein] → Cis-dodec-5-enoyl-[acyl-carrier protein] (n-C12:1) + NAD+  (cytosol)
   Genes: G566_RS0108615 [WP_022680269_1] or fabI [WP_029131066_1]

61. 3-oxoacyl-[acyl-carrier-protein] synthase (n-C14:1) (3OAS141), EC 2.3.1.41
   Cis-dodec-5-enoyl-[acyl-carrier protein] (n-C12:1) + H+ + Malonyl-[acyl-carrier protein] → 3-oxo-cis-myristol-7-eoyl-[acyl-carrier protein] + Acyl carrier protein + CO2  (cytosol)
   Genes: G566_RS0110435 [WP_022680617_1] or fabF [WP_022681018_1]

62. 3-oxoacyl-[acyl-carrier-protein] reductase (n-C14:1) (3OAR141), EC 1.1.1.100
   3-oxo-cis-myristol-7-eoyl-[acyl-carrier protein] + H+ + NADPH → (R)-3-hydroxy-cis-myristol-7-eoyl-[acyl-carrier protein] + NADP+  (cytosol)
   Genes: G566_RS0100245 [WP_022678675_1] or phbB [WP_022679645_1] or G566_RS0110120 [WP_022680558_1] or fabG [WP_022681019_1]

63. 3-hydroxyacyl-[acyl-carrier-protein] dehydratase (n-C14:1) (3HAD141), EC 4.2.1.61
   (R)-3-hydroxy-cis-myristol-7-eoyl-[acyl-carrier protein] → H2O + Trans-3-cis-7-myristoleoyl-[acyl-carrier protein]  (cytosol)
   Genes: fabZ [WP_022679006_1]

64. Enoyl-[acyl-carrier-protein] reductase (NADH) (n-C14:1) (EAR141x), EC 1.3.1.9
   H+ + NADH + Trans-3-cis-7-myristoleoyl-[acyl-carrier protein] → NAD+ + Cis-tetradec-7-enoyl-[acyl-carrier protein] (n-C14:1)  (cytosol)
   Genes: G566_RS0108615 [WP_022680269_1] or fabI [WP_029131066_1]

65. Enoyl-[acyl-carrier-protein] reductase (NADPH) (n-C14:1) (EAR141y), EC 1.3.1.10
   H+ + NADPH + Trans-3-cis-7-myristoleoyl-[acyl-carrier protein] → NADP+ + Cis-tetradec-7-enoyl-[acyl-carrier protein] (n-C14:1)  (cytosol)
   Genes: fabI [WP_029131066_1]

66. Enoyl-[acyl-carrier-protein] reductase (NADPH) (n-C12:1) (EAR121y), EC 1.3.1.10
   H+ + NADPH + Trans-3-cis-5-dodecenoyl-[acyl-carrier protein] → Cis-dodec-5-enoyl-[acyl-carrier protein] (n-C12:1) + NADP+  (cytosol)
   Genes: fabI [WP_029131066_1]

67. Enoyl-[acyl-carrier-protein] reductase (NADPH) (n-C8:0) (EAR80y), EC 2.3.1.86
   H+ + NADPH + Trans-Oct-2-enoyl-[acyl-carrier protein] → NADP+ + Octanoyl-ACP (n-C8:0ACP)  (cytosol)
   Genes: fabI [WP_029131066_1]

68. Enoyl-[acyl-carrier-protein] reductase (NADPH) (n-C6:0) (EAR60y), EC 2.3.1.86
   H+ + NADPH + Trans-Hex-2-enoyl-[acyl-carrier protein] → Hexanoyl-ACP (n-C6:0ACP) + NADP+  (cytosol)
   Genes: fabI [WP_029131066_1]

69. Enoyl-[acyl-carrier-protein] reductase (NADPH) (n-C4:0) (EAR40y), EC 2.3.1.86
   But-2-enoyl-[acyl-carrier protein] + H+ + NADPH → Butyryl-ACP (n-C4:0ACP) + NADP+  (cytosol)
   Genes: fabI [WP_029131066_1]

70. D-alanine-D-alanine ligase (reversible) (ALAALAr), EC 6.3.2.4
   2 D-Alanine + ATP ⇌ ADP + D-Alanyl-D-alanine + H+ + Phosphate  (cytosol)
   Genes: G566_RS0109530 [WP_022680444_1]

71. UDP-N-acetylmuramoyl-L-alanyl-D-glutamyl-meso-2,6-diaminopimeloyl-D-alanyl-D-alanine synthetase (UGMDDS), EC 6.3.2.10
   D-Alanyl-D-alanine + ATP + UDP-N-acetylmuramoyl-L-alanyl-D-gamma-glutamyl-meso-2,6-diaminopimelate → ADP + H+ + Phosphate + UDP-N-acetylmuramoyl-L-alanyl-D-glutamyl-meso-2,6-diaminopimeloyl-D-alanyl-D-alanine  (cytosol)
   Genes: G566_RS0109495 [WP_029131499_1]

72. Phospho-N-acetylmuramoyl-pentapeptide-transferase (meso-2,6-diaminopimelate) (PAPPT3), EC 2.7.8.13
   Undecaprenyl phosphate + UDP-N-acetylmuramoyl-L-alanyl-D-glutamyl-meso-2,6-diaminopimeloyl-D-alanyl-D-alanine → Undecaprenyl-diphospho-N-acetylmuramoyl-L-alanyl-D-glutamyl-meso-2,6-diaminopimeloyl-D-alanyl-D-alanine + UMP  (cytosol)
   Genes: mraY [WP_022680438_1]

73. UDP-N-acetylglucosamine-N-acetylmuramyl-(pentapeptide)pyrophosphoryl-undecaprenol N-acetylglucosamine transferase (UAGPT3), EC 2.4.1.227
   UDP-N-acetyl-D-glucosamine + Undecaprenyl-diphospho-N-acetylmuramoyl-L-alanyl-D-glutamyl-meso-2,6-diaminopimeloyl-D-alanyl-D-alanine → H+ + Undecaprenyl-diphospho-N-acetylmuramoyl-(N-acetylglucosamine)-L-ala-D-glu-meso-2,6-diaminopimeloyl-D-ala-D-ala + UDP  (cytosol)
   Genes: murG [WP_022680441_1]

74. PBP substrate translocator (UAAGMDt)
   Undecaprenyl-diphospho-N-acetylmuramoyl-(N-acetylglucosamine)-L-ala-D-glu-meso-2,6-diaminopimeloyl-D-ala-D-ala [cytosol] ⇌ Undecaprenyl-diphospho-N-acetylmuramoyl-(N-acetylglucosamine)-L-ala-D-glu-meso-2,6-diaminopimeloyl-D-ala-D-ala [extracellular space]

75. Ethanolamine ammonia-lyase (ETHAAL), EC 4.3.1.7
   Ethanolamine → Acetaldehyde + Ammonium  (cytosol)

76. Fatty-acid-CoA ligase (decanoate transport via vectoral Co-A coupling) (FACOAL100t2pp)
   ATP [cytosol] + CoA [cytosol] + Decanoate (n-C10:0) [periplasm] + H+ [periplasm] → AMP [cytosol] + Decanoyl-CoA (n-C10:0CoA) [cytosol] + H+ [cytosol] + Diphosphate [cytosol]
   Genes: G566_RS0102380 [WP_022679082_1] or WP_022679453.1 or G566_RS0106735 [WP_022679917_1] or G566_RS0109900 [WP_022680517_1]

77. Fatty-acid-CoA thioesterase (decanoate) (FACOAE100), EC 3.1.2.2
   Decanoyl-CoA (n-C10:0CoA) + H2O → CoA + Decanoate (n-C10:0) + H+  (cytosol)
   Genes: G566_RS0102685 [WP_022679142_1]

78. Fatty-acid-CoA ligase (dodecanoate transport via vectoral Co-A coupling) (FACOAL120t2pp)
   ATP [cytosol] + CoA [cytosol] + Dodecanoate (n-C12:0) [periplasm] + H+ [periplasm] → AMP [cytosol] + Dodecanoyl-CoA (n-C12:0CoA) [cytosol] + H+ [cytosol] + Diphosphate [cytosol]
   Genes: G566_RS0102380 [WP_022679082_1] or WP_022679453.1 or G566_RS0106735 [WP_022679917_1] or G566_RS0109900 [WP_022680517_1]

79. Fatty-acid-CoA thioesterase (dodecanoate) (FACOAE120), EC 3.1.2.2
   Dodecanoyl-CoA (n-C12:0CoA) + H2O → CoA + Dodecanoate (n-C12:0) + H+  (cytosol)
   Genes: G566_RS0102685 [WP_022679142_1]

80. Fatty-acid-CoA ligase (tetradecanoate transport via vectoral Co-A coupling) (FACOAL140t2pp)
   ATP [cytosol] + CoA [cytosol] + H+ [periplasm] + Tetradecanoate (n-C14:0) [periplasm] → AMP [cytosol] + H+ [cytosol] + Diphosphate [cytosol] + Tetradecanoyl-CoA (n-C14:0CoA) [cytosol]
   Genes: G566_RS0102380 [WP_022679082_1] or WP_022679453.1 or G566_RS0106735 [WP_022679917_1] or G566_RS0109900 [WP_022680517_1]

81. Fatty-acid-CoA thioesterase (tetradecanoate) (FACOAE140), EC 3.1.2.2
   H2O + Tetradecanoyl-CoA (n-C14:0CoA) → CoA + H+ + Tetradecanoate (n-C14:0)  (cytosol)
   Genes: G566_RS0102685 [WP_022679142_1]

82. Fatty-acid-CoA ligase (tetradecenoate transport via vectoral Co-A coupling) (FACOAL141t2pp)
   ATP [cytosol] + CoA [cytosol] + H+ [periplasm] + Tetradecenoate (n-C14:1) [periplasm] → AMP [cytosol] + H+ [cytosol] + Diphosphate [cytosol] + Tetradecenoyl-CoA (n-C14:1CoA) [cytosol]
   Genes: G566_RS0102380 [WP_022679082_1] or WP_022679453.1 or G566_RS0106735 [WP_022679917_1] or G566_RS0109900 [WP_022680517_1]

83. Fatty-acid-CoA thioesterase (tetradecenoate) (FACOAE141)
   H2O + Tetradecenoyl-CoA (n-C14:1CoA) → CoA + H+ + Tetradecenoate (n-C14:1)  (cytosol)
   Genes: G566_RS0102685 [WP_022679142_1]

84. Fatty-acid-CoA ligase (hexadecanoate transport via vectoral Co-A coupling) (FACOAL160t2pp)
   ATP [cytosol] + CoA [cytosol] + H+ [periplasm] + Hexadecanoate (n-C16:0) [periplasm] → AMP [cytosol] + H+ [cytosol] + Palmitoyl-CoA (n-C16:0CoA) [cytosol] + Diphosphate [cytosol]
   Genes: G566_RS0102380 [WP_022679082_1] or WP_022679453.1 or G566_RS0106735 [WP_022679917_1] or G566_RS0109900 [WP_022680517_1]

85. Fatty-acid-CoA thioesterase (hexadecanoate) (FACOAE160), EC 3.1.2.22
   H2O + Palmitoyl-CoA (n-C16:0CoA) → CoA + H+ + Hexadecanoate (n-C16:0)  (cytosol)
   Genes: G566_RS0102685 [WP_022679142_1]

86. Fatty-acid-CoA ligase (hexadecenoate transport via vectoral Co-A coupling) (FACOAL161t2pp)
   ATP [cytosol] + CoA [cytosol] + H+ [periplasm] + Hexadecenoate (n-C16:1) [periplasm] → AMP [cytosol] + H+ [cytosol] + Hexadecenoyl-CoA (n-C16:1CoA) [cytosol] + Diphosphate [cytosol]
   Genes: G566_RS0102380 [WP_022679082_1] or WP_022679453.1 or G566_RS0106735 [WP_022679917_1] or G566_RS0109900 [WP_022680517_1]

87. Fatty-acid-CoA thioesterase (hexadecenoate) (FACOAE161)
   H2O + Hexadecenoyl-CoA (n-C16:1CoA) → CoA + H+ + Hexadecenoate (n-C16:1)  (cytosol)
   Genes: G566_RS0102685 [WP_022679142_1]

88. Fatty-acid-CoA ligase (octadecanoate transport via vectoral Co-A coupling) (FACOAL180t2pp)
   ATP [cytosol] + CoA [cytosol] + H+ [periplasm] + Octadecanoate (n-C18:0) [periplasm] → AMP [cytosol] + H+ [cytosol] + Diphosphate [cytosol] + Stearoyl-CoA (n-C18:0CoA) [cytosol]
   Genes: G566_RS0102380 [WP_022679082_1] or WP_022679453.1 or G566_RS0106735 [WP_022679917_1] or G566_RS0109900 [WP_022680517_1]

89. Fatty-acid-CoA thioesterase (octadecanoate) (FACOAE180), EC 3.1.2.2
   H2O + Stearoyl-CoA (n-C18:0CoA) → CoA + H+ + Octadecanoate (n-C18:0)  (cytosol)
   Genes: G566_RS0102685 [WP_022679142_1]

90. Fatty-acid-CoA ligase (octadecenoate transport via vectoral Co-A coupling) (FACOAL181t2pp)
   ATP [cytosol] + CoA [cytosol] + H+ [periplasm] + Octadecenoate (n-C18:1) [periplasm] → AMP [cytosol] + H+ [cytosol] + Octadecenoyl-CoA (n-C18:1CoA) [cytosol] + Diphosphate [cytosol]
   Genes: G566_RS0102380 [WP_022679082_1] or WP_022679453.1 or G566_RS0106735 [WP_022679917_1] or G566_RS0109900 [WP_022680517_1]

91. Fatty-acid-CoA thioesterase (octadecenoate) (FACOAE181)
   H2O + Octadecenoyl-CoA (n-C18:1CoA) → CoA + H+ + Octadecenoate (n-C18:1)  (cytosol)
   Genes: G566_RS0102685 [WP_022679142_1]

92. Fatty-acid-CoA ligase (hexanoate transport via vectoral Co-A coupling) (FACOAL60t2pp)
   ATP [cytosol] + CoA [cytosol] + H+ [periplasm] + Hexanoate (n-C6:0) [periplasm] → AMP [cytosol] + H+ [cytosol] + Hexanoyl-CoA (n-C6:0CoA) [cytosol] + Diphosphate [cytosol]
   Genes: G566_RS0102380 [WP_022679082_1] or WP_022679453.1 or G566_RS0106735 [WP_022679917_1] or G566_RS0109900 [WP_022680517_1]

93. Fatty-acid-CoA thioesterase (hexanoate) (FACOAE60)
   H2O + Hexanoyl-CoA (n-C6:0CoA) → CoA + H+ + Hexanoate (n-C6:0)  (cytosol)
   Genes: G566_RS0102685 [WP_022679142_1]

94. Fatty-acid-CoA ligase (octanoate transport via vectoral Co-A coupling) (FACOAL80t2pp)
   ATP [cytosol] + CoA [cytosol] + H+ [periplasm] + Octanoate (n-C8:0) [periplasm] → AMP [cytosol] + H+ [cytosol] + Octanoyl-CoA (n-C8:0CoA) [cytosol] + Diphosphate [cytosol]
   Genes: G566_RS0102380 [WP_022679082_1] or WP_022679453.1 or G566_RS0106735 [WP_022679917_1] or G566_RS0109900 [WP_022680517_1]

95. Fatty-acid-CoA thioesterase (octanoate) (FACOAE80)
   H2O + Octanoyl-CoA (n-C8:0CoA) → CoA + H+ + Octanoate (n-C8:0)  (cytosol)
   Genes: G566_RS0102685 [WP_022679142_1]

96. Glucosamine-1-phosphate N-acetyltransferase (G1PACT), EC 2.3.1.157
   Acetyl-CoA + D-Glucosamine 1-phosphate → N-Acetyl-D-glucosamine 1-phosphate + CoA + H+  (cytosol)
   Genes: glmU [WP_022680564_1]

97. UDP-N-acetylglucosamine diphosphorylase (UAGDP), EC 2.7.7.23
   N-Acetyl-D-glucosamine 1-phosphate + H+ + UTP → Diphosphate + UDP-N-acetyl-D-glucosamine  (cytosol)
   Genes: glmU [WP_022680564_1]

98. UDP-N-acetylglucosamine 1-carboxyvinyltransferase (UAGCVT), EC 2.5.1.7
   Phosphoenolpyruvate + UDP-N-acetyl-D-glucosamine → Phosphate + UDP-N-acetyl-3-O-(1-carboxyvinyl)-D-glucosamine  (cytosol)
   Genes: murA [WP_022679984_1]

99. UDP-N-acetylenolpyruvoylglucosamine reductase (UAPGR), EC 1.3.1.98
   H+ + NADPH + UDP-N-acetyl-3-O-(1-carboxyvinyl)-D-glucosamine → NADP+ + UDP-N-acetylmuramate  (cytosol)
   Genes: murB [WP_022680443_1]

100. UDP-N-acetylmuramoyl-L-alanine synthetase (UAMAS), EC 6.3.2.8
   L-Alanine + ATP + UDP-N-acetylmuramate → ADP + H+ + Phosphate + UDP-N-acetylmuramoyl-L-alanine  (cytosol)
   Genes: murC [WP_022680442_1]

101. UDP-N-acetylmuramoyl-L-alanyl-D-glutamate synthetase (UAMAGS), EC 6.3.2.9
   ATP + D-Glutamate + UDP-N-acetylmuramoyl-L-alanine → ADP + H+ + Phosphate + UDP-N-acetylmuramoyl-L-alanyl-D-glutamate  (cytosol)
   Genes: murD [WP_022680439_1]

102. UDP-N-acetylmuramoyl-L-alanyl-D-glutamyl-meso-2,6-diaminopimelate synthetase (UAAGDS), EC 6.3.2.13
   Meso-2,6-Diaminoheptanedioate + ATP + UDP-N-acetylmuramoyl-L-alanyl-D-glutamate → ADP + H+ + Phosphate + UDP-N-acetylmuramoyl-L-alanyl-D-gamma-glutamyl-meso-2,6-diaminopimelate  (cytosol)
   Genes: G566_RS0109490 [WP_022680436_1]

103. Alpha-D-glucose cytidylyltransferase (G1PCTYT), EC 2.7.7.33
   CTP + D-Glucose 1-phosphate + H+ ⇌ Diphosphate + CDP-glucose  (cytosol)
   Genes: rfbF [WP_022678775_1]

104. CDP glucose 4 6 dehydratase (CDPGLC46DH), EC 4.2.1.45
   CDP-glucose → H2O + CDP-4-dehydro-6-deoxy-D-glucose  (cytosol)

105. CDP 4 dehydro 6 deoxyglucose reductase (CDP4D6DGLCRx)
   H+ + NADH + CDP-4-dehydro-6-deoxy-D-glucose → H2O + NAD+ + CDP-4-dehydro-3-6-dideoxy-D-glucose  (cytosol)

106. CDP abequose synthase (CDPABEQS)
   H+ + NADH + CDP-4-dehydro-3-6-dideoxy-D-glucose → NAD+ + CDP-abequose  (cytosol)

107. Abequosyl transferase (UDCPAT)
   CDP-abequose + Undecaprenyl diphosphate galactose-rhamnose-mannose → CDP + H+ + Undecaprenyl diphosphate galactose-rhamnose-mannose-abequose  (cytosol)

108. O-antigen Acetyl-Transferase (OACT)
   Acetyl-CoA + Undecaprenyl diphosphate galactose-rhamnose-mannose-abequose → CoA + Undecaprenyl diphosphate galactose-rhamnose-mannose-abequose-acetyl  (cytosol)

109. Glucose-1-phosphate thymidylyltransferase (G1PTT), EC 2.7.7.24
   DTTP + D-Glucose 1-phosphate + H+ → DTDPglucose + Diphosphate  (cytosol)
   Genes: rfbF [WP_022678775_1]

110. DTDPglucose 4,6-dehydratase (TDPGDH), EC 4.2.1.46
   DTDPglucose → DTDP-4-dehydro-6-deoxy-D-glucose + H2O  (cytosol)
   Genes: WP_040605291.1

111. DTDP-4-dehydrorhamnose 3,5-epimerase (TDPDRE), EC 5.1.3.13
   DTDP-4-dehydro-6-deoxy-D-glucose → DTDP-4-dehydro-6-deoxy-L-mannose  (cytosol)

112. DTDP-4-dehydrorhamnose reductase (TDPDRR), EC 1.1.1.133
   DTDP-4-dehydro-6-deoxy-L-mannose + H+ + NADPH → DTDP-L-rhamnose + NADP+  (cytosol)

113. Rhamnosyl transferase (UDCPRT)
   DTDP-L-rhamnose + Undecaprenyl diphosphate galactose → DTDP + H+ + Undecaprenyl diphosphate galactose-rhamnose  (cytosol)

114. Mannosyl transferase (UDCPMT)
   GDP-D-mannose + Undecaprenyl diphosphate galactose-rhamnose → GDP + H+ + Undecaprenyl diphosphate galactose-rhamnose-mannose  (cytosol)

115. UTP-glucose-1-phosphate uridylyltransferase (irreversible) (GALUi), EC 2.7.7.9
   D-Glucose 1-phosphate + H+ + UTP → Diphosphate + UDPglucose  (cytosol)
   Genes: WP_029131258.1

116. UDPglucose 6-dehydrogenase (UDPGD), EC 1.1.1.22
   H2O + 2 NAD+ + UDPglucose → 3 H+ + 2 NADH + UDP-D-glucuronate  (cytosol)
   Genes: G566_RS0112770 [WP_022681060_1]

117. Glutamine-fructose-6-phosphate transaminase (GF6PTA), EC 2.6.1.16
   D-Fructose 6-phosphate + L-Glutamine → D-Glucosamine 6-phosphate + L-Glutamate  (cytosol)
   Genes: glmS [WP_022680563_1]

118. Phosphoglucosamine mutase (PGAMT), EC 5.4.2.10
   D-Glucosamine 1-phosphate ⇌ D-Glucosamine 6-phosphate  (cytosol)
   Genes: glmM [WP_022678822_1]

119. Glutamate racemase (GLUR), EC 5.1.1.3
   D-Glutamate ⇌ L-Glutamate  (cytosol)
   Genes: murI [WP_022679791_1]

120. Mannose-1-phosphate guanylyltransferase (GDP) (MAN1PT2), EC 2.7.7.22
   GDP + H+ + D-Mannose 1-phosphate → GDP-D-mannose + Phosphate  (cytosol)
   Genes: G566_RS0107520 [WP_029131395_1]

121. Murein D,D-carboxypeptidase (murein5px4p) (periplasm) (MDDCP1ex), EC 3.4.16.4
   H2O + Two disacharide linked murein units, pentapeptide crosslinked tetrapeptide (A2pm->D-ala) (middle of chain) → D-Alanine + Two disacharide linked murein units, tetrapeptide corsslinked tetrapeptide (A2pm->D-ala) (middle of chain)  (extracellular space)
   Genes: WP_051135943.1

122. Murein D,D-carboxypeptidase (murein5px4px4p) (periplasm) (MDDCP2ex), EC 3.4.16.4
   H2O + Three disacharide linked murein units (pentapeptide crosslinked tetrapeptide (A2pm->D-ala) tetrapeptide corsslinked tetrapeptide (A2pm->D-ala)) (middle of chain) → D-Alanine + Three disacharide linked murein units (tetrapeptide crosslinked tetrapeptide (A2pm->D-ala) & tetrapeptide corsslinked tetrapeptide (A2pm->D-ala)) (middle of chain)  (extracellular space)
   Genes: WP_051135943.1

123. Murein D,D-carboxypeptidase (murein5p5p) (periplasm) (MDDCP3ex), EC 3.4.16.4
   H2O + Two linked disacharide pentapeptide murein units (uncrosslinked, middle of chain) → D-Alanine + Two linked disacharide pentapeptide and tetrapeptide murein units (uncrosslinked, middle of chain)  (extracellular space)
   Genes: WP_051135943.1

124. Murein D,D-carboxypeptidase (murein5p4p) (periplasm) (MDDCP4ex), EC 3.4.16.4
   H2O + Two linked disacharide pentapeptide and tetrapeptide murein units (uncrosslinked, middle of chain) → D-Alanine + Two linked disacharide tetrapeptide murein units (uncrosslinked, middle of chain)  (extracellular space)
   Genes: WP_051135943.1

125. Murein D,D-carboxypeptidase (murein5p3p) (periplasm) (MDDCP5ex), EC 3.4.16.4
   H2O + Two linked disacharide pentapeptide and tripeptide murein units (uncrosslinked, middle of chain) → D-Alanine + Two linked disacharide tetrapeptide and tripeptide murein units (uncrosslinked, middle of chain)  (extracellular space)
   Genes: WP_051135943.1

126. Myo-inositol 1-phosphatase (MI1PP), EC 3.1.3.25
   H2O + 1D-myo-Inositol 1-phosphate → Myo-Inositol + Phosphate  (cytosol)
   Genes: G566_RS0102620 [WP_022679130_1] or hisN [WP_022680054_1]

127. Undecaprenyl-diphosphatase (UDCPDP)
   H2O + Undecaprenyl diphosphate → H+ + Phosphate + Undecaprenyl phosphate  (cytosol)
   Genes: G566_RS0111635 [WP_022680843_1]

128. Undecaprenol-phosphate galactosephosphotransferase (UDCPGT)
   2 H+ + Undecaprenyl phosphate + UDPgalactose → UMP + Undecaprenyl diphosphate galactose  (cytosol)